Pyridoxal phosphate biosynthesis in Actinomyces naeslundii FDAARGOS 1037

Genome GCF_016127855.1 (Actinomycetota); 3 of 8 orthologous groups present.

- dxs, Deoxyxylulose-5-phosphate synthase (COG1154; EC 2.2.1.7): I6H94_RS08795 (WP_003785791.1, 690 aa)
- SNZ1, Pyridoxal 5'-phosphate synthase subunit PdxS (COG0214; EC 4.3.3.6): I6H94_RS08895 (WP_003785789.1, 300 aa)
- SNZ2, Pyridoxal 5'-phosphate synthase subunit PdxT (glutamine amidotransferase) (COG0311; EC 4.3.3.6): I6H94_RS08905 (WP_003785794.1, 245 aa)
Not found in this genome: PdxB (COG1052), pdxA (COG1995), pdxJ (COG0854), pdxK (COG2240), pdxH (COG0259)
